L-phenylalanine biosynthesis in Paenibacillus tyrphae

Class: Amino-acid biosynthesis. Proteins placed by automatic annotation (unreviewed entries).

Sub-pathway: phenylpyruvate from prephenate
Step 1 of 1: prephenate dehydratase (EC 4.2.1.51). Genes: pheA (ET33_21845, A0A081NVT5)
  prephenate + H(+) = 3-phenylpyruvate + CO2 + H2O [RHEA:21648]
